Glycolysis in Paraburkholderia sprentiae WSM5005
Subsystem of EMBL GEMs Paraburkholderia sprentiae WSM5005, a genome-scale metabolic model of Paraburkholderia sprentiae WSM5005. It holds 3 reactions and 4 genes.
The model file names no subsystems; reactions are grouped by the subsystem or pathway that their identifiers have in BiGG, VMH, KEGG or MetaCyc, so a group may be only a fragment of its pathway.

- ATP + 2 H+ + 2-Dehydro-D-gluconate -> ADP + 6-Phospho-2-dehydro-D-gluconate in the cytosol. Dehydrogluconokinase (EC 2.7.1.13), encoded by WP_027197920.1.
- Nicotinamide adenine dinucleotide phosphate - reduced + 6-Phospho-2-dehydro-D-gluconate <-> 6-Phospho-D-gluconate + 2 H+ + Nicotinamide adenine dinucleotide phosphate in the cytosol. Phosphogluconate 2 dehydrogenase (EC 1.1.1.43), encoded by WP_027197918.1.
- Flavin adenine dinucleotide oxidized [cytosol] + D-Gluconate [periplasm] <-> Flavin adenine dinucleotide reduced [cytosol] + 2-Dehydro-D-gluconate [periplasm]. GADktpp (EC 1.1.99.3), encoded by WP_027193826.1 and WP_027198567.1.

Genes: WP_027197920.1, WP_027193826.1, WP_027198567.1, WP_027197918.1